Degradation of flavonoids - Kaistella antarctica
KEGG pathway cant00946
Organism: Kaistella antarctica (Prokaryotes > Bacteria > Bacteroidota > Kaistella)
The steps and any description are KEGG's general ones. This genome's genes are matched to them by orthology.
Only part of this genome's gene assignments is listed here.
Class: Metabolism > Biosynthesis of other secondary metabolites

Flavonoids are polyphenolic compounds with the C6-C3-C6 skeleton structure. Natural flavonoids, including their O-glycoside and C-glycoside forms, are synthesized as plant secondary metabolites and thus ubiquitously found in foods of plant origin. Because of the potential health benefits of dietary flavonoids, there has been much interest in characterizing the involvement of gut microbiome and identifying key metabolites and their interactions. For example, equol metabolized from soy products is known to have estrogenic activity.

## Reactions
* Daidzin => Daidzein. Daidzin + H2O <=> Daidzein + beta-D-Glucose (R13051, EC 3.2.1.21). Catalysed by beta-glucosidase: bglX (NCTC13489_00943).
* Genistin => Genistein. Genistin + H2O <=> Genistein + beta-D-Glucose (R13052, EC 3.2.1.21). Catalysed by beta-glucosidase: bglX.
* Isoquercitrin => Quercetin. Isoquercitrin + H2O <=> Quercetin + beta-D-Glucose (R13065, EC 3.2.1.21). Catalysed by beta-glucosidase: bglX.
* Naringenin 7-O-beta-D-glucoside => Naringenin. Naringenin 7-O-beta-D-glucoside + H2O <=> Naringenin + beta-D-Glucose (R13081, EC 3.2.1.21). Catalysed by beta-glucosidase: bglX.
